Sucrose metabolism in Alkalibacter saccharofermentans DSM 14828

Class: Glycan biosynthesis. Proteins placed by automatic annotation (unreviewed entries).

Other members. Genes: SAMN02746064_00286 (A0A1M4SJR4)
